AMP biosynthesis via de novo pathway in Rickettsiella grylli

Class: Purine metabolism. Proteins placed by automatic annotation (unreviewed entries).

Sub-pathway: AMP from IMP
Step 1 of 2: adenylosuccinate synthase (EC 6.3.4.4). Genes: purA (RICGR_0920, A8PN72)
  IMP + L-aspartate + GTP = N(6)-(1,2-dicarboxyethyl)-AMP + GDP + phosphate + 2 H(+) [RHEA:15753]
Step 2 of 2: adenylosuccinate lyase (EC 4.3.2.2). Genes: purB (RICGR_1411, A8PQ13)
  (2S)-2-[5-amino-1-(5-phospho-beta-D-ribosyl)imidazole-4-carboxamido]succinate = 5-amino-1-(5-phospho-beta-D-ribosyl)imidazole-4-carboxamide + fumarate [RHEA:23920]
  N(6)-(1,2-dicarboxyethyl)-AMP = fumarate + AMP [RHEA:16853]
